Glyoxylate cycle in Acinetobacter gerneri DSM 14967 = CIP 107464 = MTCC 9824

Class: Carbohydrate metabolism. Proteins placed by automatic annotation (unreviewed entries).

Sub-pathway: (S)-malate from isocitrate
Step 2 of 2: malate synthase (EC 2.3.3.9). Genes: glcB (F960_01473, N8ZRQ5)
  glyoxylate + acetyl-CoA + H2O = (S)-malate + CoA + H(+) [RHEA:18181]
